Mismatch repair - Corynebacterium freiburgense
KEGG pathway cfg03430
Organism: Corynebacterium freiburgense (Prokaryotes > Bacteria > Actinomycetota > Corynebacterium)
Derived from the reference map by orthology, which does not show that the pathway is active here.
Class: Genetic Information Processing > Replication and repair

DNA mismatch repair (MMR) is a highly conserved biological pathway that plays a key role in maintaining genomic stability. MMR corrects DNA mismatches generated during DNA replication, thereby preventing mutations from becoming permanent in dividing cells. MMR also suppresses homologous recombination and was recently shown to play a role in DNA damage signaling. Defects in MMR are associated with genome-wide instability, predisposition to certain types of cancer including HNPCC, resistance to certain chemotherapeutic agents, and abnormalities in meiosis and sterility in mammalian systems. The Escherichia coli MMR pathway has been extensively studied and is well characterized. In E. coli, the mismatch-activated MutS-MutL-ATP complex licenses MutH to incise the nearest unmethylated GATC sequence. UvrD and an exonuclease generate a gap. This gap is filled by pol III and DNA ligase. The GATC sites are then methylated by Dam. Several human MMR proteins have been identified based on their homology to E. coli MMR proteins. These include human homologs of MutS and MutL. Although E. coli MutS and MutL proteins are homodimers, human MutS and MutL homologs are heterodimers. The role of hemimethylated dGATC sites as a signal for strand discrimination is not conserved from E. coli to human. Human MMR is presumed to be nick-directed in vivo, and is thought to discriminate daughter and template strands using a strand-specific nick.

## Genes
* uvrD1 (CFREI_03210): ATP-dependent DNA helicase UvrD1 [K03657; EC 5.6.2.4]
* uvrD2 (CFREI_03225): ATP-dependent DNA helicase UvrD2 [K03657; EC 5.6.2.4]
* uvrD3 (CFREI_03830): ATP-dependent DNA helicase UvrD1 [K03657; EC 5.6.2.4]
* xseA (CFREI_04545): Exodeoxyribonuclease 7 large subunit [K03601; EC 3.1.11.6]
* CFREI_04540: exodeoxyribonuclease VII small subunit [K03602; EC 3.1.11.6]
* ssb1 (CFREI_10860): Single-stranded DNA-binding protein [K03111]
* ssb2 (CFREI_13385): Single-stranded DNA-binding protein [K03111]
* dnaE2 (CFREI_09235): DNA polymerase III subunit alpha [K02337; EC 2.7.7.7]
* dnaN (CFREI_00010): DNA polymerase III subunit beta [K02338; EC 2.7.7.7]
* dnaX1 (CFREI_00565): DNA polymerase III subunit tau [K02343; EC 2.7.7.7]
* CFREI_10480: hypothetical protein [K02340; EC 2.7.7.7]
* dnaX2 (CFREI_00925): DNA polymerase III subunit tau [K02341; EC 2.7.7.7]
* CFREI_00590: DNA polymerase III subunit epsilon [K02342; EC 2.7.7.7]
* CFREI_05510: DNA polymerase III subunit epsilon [K02342; EC 2.7.7.7]
* polC1 (CFREI_05800): DNA polymerase III PolC-type [K02342; EC 2.7.7.7]
* polC2 (CFREI_09145): DNA polymerase III PolC-type [K02342; EC 2.7.7.7]
* ligA (CFREI_05515): DNA ligase [K01972; EC 6.5.1.2]
